MapMan bin: Solute transport > carrier-mediated transport > BART superfamily > BASS family > small solute transporter (BASS)
Species: Punica granatum
Database: MapMan bin assignment (PLAZA 5.0)
Identifier: 24.2.5.1.2
Parent bin: Solute transport > carrier-mediated transport > BART superfamily > BASS family

Genes assigned to this bin (2):
- PGR044G2170
- PGR102G2753
